AGORA2 Alistipes provencensis DSM 102308: Pyrimidine catabolism
Organism: Alistipes provencensis DSM 102308
8 reactions and 4 genes.

- dCMP + Water + proton -> dUMP + Ammonium in the cytosol. dCMP deaminase irreversible, encoded by BN5935_RS08865.
- dUMP + Water -> Deoxyuridine + hydrogenphosphate in the cytosol. 5-Nucleotidase (dUMP) (EC 3.1.3.5, 3.1.3.89), encoded by BN5935_RS02565 or BN5935_RS05725 or BN5935_RS05725.
- Water + UMP -> hydrogenphosphate + Uridine in the cytosol. 5-Nucleotidase (UMP) (EC 3.1.3.5), encoded by BN5935_RS02565 or BN5935_RS05725.
- dCMP + Water -> Deoxycytidine + hydrogenphosphate in the cytosol. 5-Nucleotidase (dCMP) (EC 3.1.3.5, 3.1.3.89), encoded by BN5935_RS02565 or BN5935_RS05725.
- Deoxycytidine + Water + proton -> Deoxyuridine + Ammonium in the cytosol. Deoxycytidine Deaminase (EC 3.5.4.5), encoded by BN5935_RS05565.
- CMP + Water -> Cytidine + hydrogenphosphate in the cytosol. 5-Nucleotidase (CMP) (EC 3.1.3.5, 3.1.3.91), encoded by BN5935_RS02565 or BN5935_RS05725.
- Cytidine + Water + proton -> Ammonium + Uridine in the cytosol. Cytidine Deaminase (EC 3.5.4.5), encoded by BN5935_RS05565.
- dTMP + Water -> hydrogenphosphate + Thymidine in the cytosol. 5-Nucleotidase (dTMP) (EC 3.1.3.35, 3.1.3.5, 3.1.3.89), encoded by BN5935_RS02565 or BN5935_RS05725.

Genes: BN5935_RS05565, BN5935_RS08865, BN5935_RS02565, BN5935_RS05725